One subsystem of EMBL GEMs Rhizobium miluonense HAMBI 2971, a genome-scale metabolic model of Rhizobium miluonense HAMBI 2971: 3 reactions and 3 genes.
The model file names no subsystems; reactions are grouped by the subsystem or pathway that their identifiers have in BiGG, VMH, KEGG or MetaCyc, so a group may be only a fragment of its pathway.

1. Ribitol transport in via proton symporter
   H+ [extracellular space] + Ribitol [extracellular space] -> H+ [cytosol] + Ribitol [cytosol]

2. Ribitol dehydrogenase, EC 1.1.1.56
   NAD+ + Ribitol <-> H+ + NADH + D-Ribulose  (cytosol)
   Genes: WP_092847951.1

3. RBK Dr, EC 2.7.1.16, 2.7.1.47
   ATP + D-Ribulose -> ADP + H+ + D-Ribulose 5-phosphate  (cytosol)
   Genes: WP_092847817.1 or WP_092852520.1

Genes: WP_092847817.1, WP_092852520.1, WP_092847951.1

Subsystem: Pentose and glucuronate interconversions